Cell wall organisation > pectin > rhamnogalacturonan I > modification and degradation > rhamnogalacturonan-I galactose oxidase (RUBY)
Schrenkiella parvula, MapMan bin assignment (PLAZA 5.0)

Identifier: 21.3.2.2.1
Parent bin: Cell wall organisation > pectin > rhamnogalacturonan I > modification and degradation

Genes assigned to this bin (2):
- Sp5g30730
- Sp1g17690
